A KEGG organism pathway
Organism: Staphylococcus lugdunensis HKU09-01 (Prokaryotes > Bacteria > Bacilli > Staphylococcus)
The steps and any description are KEGG's general ones. This genome's genes are matched to them by orthology.

## Reaction sequence 1
1) D-Fructose 6-phosphate => D-Glucosamine 6-phosphate. L-Glutamine + D-Fructose 6-phosphate <=> L-Glutamate + D-Glucosamine 6-phosphate (R00768, EC 2.6.1.16). Catalysed by glutamine---fructose-6-phosphate transaminase (isomerizing): SLGD_00865.
2) D-Glucosamine 6-phosphate <=> alpha-D-Glucosamine 1-phosphate. alpha-D-Glucosamine 1-phosphate <=> D-Glucosamine 6-phosphate (R02060, EC 5.4.2.10). Catalysed by phosphoglucosamine mutase: SLGD_00864.
3) alpha-D-Glucosamine 1-phosphate => N-Acetyl-alpha-D-glucosamine 1-phosphate. Acetyl-CoA + alpha-D-Glucosamine 1-phosphate <=> CoA + N-Acetyl-alpha-D-glucosamine 1-phosphate (R05332, EC 2.3.1.157). Catalysed by bifunctional UDP-N-acetylglucosamine pyrophosphorylase / glucosamine-1-phosphate N-acetyltransferase: SLGD_02409.
4) N-Acetyl-alpha-D-glucosamine 1-phosphate => UDP-N-acetyl-alpha-D-glucosamine. UTP + N-Acetyl-alpha-D-glucosamine 1-phosphate <=> Diphosphate + UDP-N-acetyl-alpha-D-glucosamine (R00416, EC 2.7.7.23). Catalysed by bifunctional UDP-N-acetylglucosamine pyrophosphorylase / glucosamine-1-phosphate N-acetyltransferase: SLGD_02409.
5) UDP-N-acetyl-alpha-D-glucosamine => UDP-N-acetyl-3-(1-carboxyvinyl)-D-glucosamine. Phosphoenolpyruvate + UDP-N-acetyl-alpha-D-glucosamine <=> UDP-N-acetyl-3-(1-carboxyvinyl)-D-glucosamine + Orthophosphate (R00660, EC 2.5.1.7). Catalysed by UDP-N-acetylglucosamine 1-carboxyvinyltransferase: SLGD_00900, SLGD_00923.
6) UDP-N-acetyl-3-(1-carboxyvinyl)-D-glucosamine => UDP-N-acetylmuramate. UDP-N-acetylmuramate + NAD+ <=> UDP-N-acetyl-3-(1-carboxyvinyl)-D-glucosamine + NADH + H+ (R03191, EC 1.3.1.98). Catalysed by UDP-N-acetylmuramate dehydrogenase: SLGD_02091. Alternatively: UDP-N-acetylmuramate + NADP+ <=> UDP-N-acetyl-3-(1-carboxyvinyl)-D-glucosamine + NADPH + H+ (R03192, EC 1.3.1.98). Catalysed by UDP-N-acetylmuramate dehydrogenase: SLGD_02091.

## Reaction sequence 2
1) alpha-D-Glucose => alpha-D-Glucose 6-phosphate. ATP + alpha-D-Glucose <=> ADP + alpha-D-Glucose 6-phosphate (R01786, EC 2.7.1.2). Catalysed by glucokinase: SLGD_01368.
2) alpha-D-Glucose 6-phosphate <=> D-Glucose 1-phosphate. D-Glucose 1-phosphate <=> alpha-D-Glucose 6-phosphate (R00959, EC 5.4.2.2). Catalysed by phosphoglucomutase: SLGD_00511.
3) D-Glucose 1-phosphate <=> UDP-glucose. UTP + D-Glucose 1-phosphate <=> Diphosphate + UDP-glucose (R00289, EC 2.7.7.9). Catalysed by UTP--glucose-1-phosphate uridylyltransferase: SLGD_00509.

## Further reactions
* D-Fructose 6-phosphate <=> D-Mannose 6-phosphate. D-Mannose 6-phosphate <=> D-Fructose 6-phosphate (R00772, EC 5.3.1.8). Catalysed by mannose-6-phosphate isomerase: SLGD_00239, SLGD_00872.
* UDP-glucose <=> UDP-alpha-D-galactose (R00291, EC 5.1.3.2). Catalysed by UDP-glucose 4-epimerase: SLGD_00434.
* D-Glucosamine 6-phosphate => D-Fructose 6-phosphate. D-Glucosamine 6-phosphate + H2O <=> D-Fructose 6-phosphate + Ammonia (R00765, EC 3.5.99.6). Catalysed by glucosamine-6-phosphate deaminase: SLGD_00265.
* UDP-N-acetyl-alpha-D-glucosamine <=> UDP-N-acetyl-D-mannosamine (R00420, EC 5.1.3.14). Catalysed by UDP-N-acetylglucosamine 2-epimerase (non-hydrolysing): SLGD_00338.
* N-Acetyl-D-mannosamine 6-phosphate <=> N-Acetyl-D-glucosamine 6-phosphate. N-Acetyl-D-glucosamine 6-phosphate <=> N-Acetyl-D-mannosamine 6-phosphate (R02087, EC 5.1.3.9). Catalysed by N-acylglucosamine-6-phosphate 2-epimerase: SLGD_00266.
* N-Acetyl-D-glucosamine 6-phosphate => D-Glucosamine 6-phosphate. N-Acetyl-D-glucosamine 6-phosphate + H2O <=> D-Glucosamine 6-phosphate + Acetate (R02059, EC 3.5.1.25). Catalysed by N-acetylglucosamine-6-phosphate deacetylase: SLGD_00263.
* N-Acetyl-D-glucosamine => N-Acetyl-D-glucosamine 6-phosphate. Protein N(pi)-phospho-L-histidine + N-Acetyl-D-glucosamine <=> Protein histidine + N-Acetyl-D-glucosamine 6-phosphate (R05199, EC 2.7.1.193). Catalysed by sugar PTS system EIIA component: SLGD_01515; N-acetylglucosamine PTS system EIICBA or EIICB component: SLGD_01205.
* Chitobiose => N-Acetyl-D-glucosamine. Chitobiose + H2O <=> 2 N-Acetyl-D-glucosamine (R00022, EC 3.2.1.52). Catalysed by hexosaminidase: SLGD_02573.
* N-Acetylmuramic acid 6-phosphate <=> N-Acetyl-D-glucosamine 6-phosphate. (R)-Lactate + N-Acetyl-D-glucosamine 6-phosphate <=> N-Acetylmuramic acid 6-phosphate + H2O (R08555, EC 4.2.1.126). Catalysed by N-acetylmuramic acid 6-phosphate etherase: SLGD_00715.
* N-Acetylmuramate => N-Acetylmuramic acid 6-phosphate. N-Acetylmuramate + Protein N(pi)-phospho-L-histidine <=> N-Acetylmuramic acid 6-phosphate + Protein histidine (R08559, EC 2.7.1.192). Catalysed by sugar PTS system EIIA component: SLGD_01515.
* alpha-D-Glucose 6-phosphate <=> beta-D-Fructose 6-phosphate (R02740, EC 5.3.1.9). Catalysed by glucose-6-phosphate isomerase: SLGD_01896.
* alpha-D-Glucose 6-phosphate <=> D-Fructose 6-phosphate (R13199, EC 5.3.1.9). Catalysed by glucose-6-phosphate isomerase: SLGD_01896.
* D-Mannose => D-Mannose 6-phosphate. Protein N(pi)-phospho-L-histidine + D-Mannose <=> Protein histidine + D-Mannose 6-phosphate (R02630, EC 2.7.1.191). Catalysed by mannose PTS system EIIA component: SLGD_00055; mannose PTS system EIIC component: SLGD_00053; mannose PTS system EIID component: SLGD_00054.
* D-Fructose => D-Fructose 6-phosphate. ATP + D-Fructose <=> ADP + D-Fructose 6-phosphate (R00760, EC 2.7.1.4). Catalysed by fructokinase: SLGD_00982.
* D-Glucose => alpha-D-Glucose 6-phosphate. Protein N(pi)-phospho-L-histidine + D-Glucose <=> Protein histidine + alpha-D-Glucose 6-phosphate (R02738, EC 2.7.1.199). Catalysed by sugar PTS system EIIA component: SLGD_01515; maltose/glucose PTS system EIICB component: SLGD_00218; glucose PTS system EIICBA or EIICB component: SLGD_00161.

This pathway is Amino sugar and nucleotide sugar metabolism - Staphylococcus lugdunensis HKU09-01.
KEGG pathway slg00520
Class: Metabolism > Glycan biosynthesis and metabolism

## Modules complete in this genome
* UDP-Glc biosynthesis, Glc => UDP-Glc (M00549)
* UDP-GlcNAc biosynthesis, prokaryotes, Fru-6P => UDP-GlcNAc (M00909)
* UDP-MurNAc biosynthesis, Fru-6P => UDP-MurNAc (M00995)
